# Bostr.1460s0057 targets

Organism: Boechera stricta
Source: PlantRegMap
Method: promoter motif matches that lie in conserved elements or pass the FunTFBS conservation filter

Targets with a functional binding site (FunTFBS) (9):
Bostr.13129s0436 Bostr.20055s0080 Bostr.0556s0380 Bostr.20055s0081 Bostr.9345s0065 Bostr.28625s0211 Bostr.9345s0066 Bostr.11568s0031 Bostr.15374s0005

Targets with a motif in a conserved element (30):
Bostr.25993s0546, Bostr.20055s0044, Bostr.0556s0136, Bostr.13129s0270, Bostr.26833s0173, Bostr.25219s0301, Bostr.25463s0137, Bostr.26833s0796, Bostr.25542s0226, Bostr.12659s0410, Bostr.7128s0340, Bostr.14419s0061, Bostr.19424s0806, Bostr.6864s0239, Bostr.10040s0132, Bostr.7867s0038, Bostr.6251s0015, Bostr.23794s0450, Bostr.15697s0218, Bostr.19424s0616, Bostr.7305s0068, Bostr.22157s0128, Bostr.13671s0260, Bostr.10064s0068, Bostr.7200s0187,
Bostr.7128s0184, Bostr.13158s0170, Bostr.0568s0393, Bostr.25219s0300, Bostr.2618s0024
